Heme A biosynthesis in Entomobacter blattae

Class: Porphyrin-containing compound metabolism. Proteins placed by automatic annotation (unreviewed entries).

Sub-pathway: heme A from heme O
Step 1 of 1: heme a synthase (EC 1.17.99.9). Genes: ctaA (JGUZn3_02410, A0A7H1NNY9)
  Fe(II)-heme o + 2 A + H2O = Fe(II)-heme a + 2 AH2 [RHEA:63388]
